# Cornified envelope formation - Tauraco erythrolophus (red-crested turaco)
KEGG pathway teo04382
Organism: Tauraco erythrolophus (red-crested turaco) (Eukaryotes > Animals > Birds > other Neoaves)
The steps and any description are KEGG's general ones. This genome's genes are matched to them by orthology.
Only part of this genome's gene assignments is listed here.
Class: Organismal Systems > Development and regeneration

[Interactions and regulation (reference wiring, genes placed by orthology)]
* Ultra-long-chain omega-hydroxy fatty acid binds the complex of KRT80 group (KRT80, 104376619 [KRT2], 104376620 [KRT2], 104380778 [KRT2], 104380779 [KRT2], 104380780 [KRT2], 104380781 [KRT2], 104380782 [KRT2], 104380783 [KRT2], 104380784 [KRT2], 104381830 [KRT2], 104381832 [KRT2]) + DSG2/104374423 [DSG4].

[Genes]
* SPTLC3 (104370346): serine palmitoyltransferase 3-like [K00654; EC 2.3.1.50]
* SPTLC1 (104375058): serine palmitoyltransferase 1 [K00654; EC 2.3.1.50]
* SPTLC2 (104382163): serine palmitoyltransferase 2 [K00654; EC 2.3.1.50]
* UGCG (104382903): ceramide glucosyltransferase [K00720; EC 2.4.1.80]
* GBA1 (104380047): glucosylceramidase [K01201; EC 3.2.1.45]
* CAPN11 (104378125): LOW QUALITY PROTEIN: calpain-1 catalytic subunit-like [K01367; EC 3.4.22.52]
* BLMH (104374404): bleomycin hydrolase [K01372; EC 3.4.22.40]
* 104369623: protein-arginine deiminase type-1-like [K01481; EC 3.5.3.15]
* PADI2 (104369686): protein-arginine deiminase type-2 [K01481; EC 3.5.3.15]
* 104384232: LOW QUALITY PROTEIN: protein-arginine deiminase type-1-like [K01481; EC 3.5.3.15]
* HAL (104372587): histidine ammonia-lyase [K01745; EC 4.3.1.3]
* PPP2R2A (104379079): serine/threonine-protein phosphatase 2A 55 kDa regulatory subunit B alpha isoform [K04354]
* PPP2R2C (104380619): serine/threonine-protein phosphatase 2A 55 kDa regulatory subunit B gamma isoform isoform X1 [K04354]
* PPP2R2D (104384028): serine/threonine-protein phosphatase 2A 55 kDa regulatory subunit B delta isoform [K04354]
* PPP2CB (104371019): serine/threonine-protein phosphatase 2A catalytic subunit beta isoform [K04382; EC 3.1.3.16]
* PPP2CA (104373268): serine/threonine-protein phosphatase 2A catalytic subunit beta isoform-like [K04382; EC 3.1.3.16]
* KDSR (104381022): 3-ketodihydrosphingosine reductase [K04708; EC 1.1.1.102]
* TGM3 (104381721): protein-glutamine gamma-glutamyltransferase E [K05620; EC 2.3.2.13]
* 104370974: protein-glutamine gamma-glutamyltransferase 5-like [K05622; EC 2.3.2.13]
* ABCA12 (104375580): ATP-binding cassette sub-family A member 12 [K05646]
* TJP1 (104375549): tight junction protein 1 [K05701]
* CLDN12 (104369605): claudin-12 [K06087]
* CLDN34 (104370961): claudin-5 [K06087]
* CLDN16 (104371851): claudin-16 [K06087]
* 104372042: claudin-22-like [K06087]
* 104372043: claudin-22-like [K06087]
* 104372667: claudin-15-like [K06087]
* CLDN14 (104373296): claudin-14 [K06087]
* CLDN20 (104374040): claudin-20 [K06087]
* 104374239: claudin-8-like [K06087]
* CLDN11 (104375260): claudin-11 [K06087]
* CLDN1 (104375357): claudin-19 [K06087]
* CLDN18 (104379433): claudin-18 isoform X1 [K06087]
* 104380119: claudin-16-like [K06087]
* 104380339: claudin-8-like [K06087]
* CLDN2 (104382071): claudin-2 [K06087]
* CLDN10 (104382227): claudin-10 [K06087]
* 104383039: claudin-4-like [K06087]
* CLDN3 (104383767): claudin-3-like [K06087]
* COL4A4 (104372642): collagen alpha-4(IV) chain [K06237]
* COL4A2 (104372734): collagen alpha-2(IV) chain [K06237]
* COL4A1 (104375869): collagen alpha-1(IV) chain-like [K06237]
* COL4A6 (104375879): collagen alpha-6(IV) chain [K06237]
* COL4A5 (104380609): LOW QUALITY PROTEIN: collagen alpha-5(IV) chain-like [K06237]
* COL4A3 (104383022): collagen alpha-3(IV) chain [K06237]
* LAMA5 (104381710): laminin, alpha 3/5 [K06240]
* LAMA3 (104382948): laminin, alpha 3/5 [K06240]
* LAMC2 (104376490): laminin, gamma 2 [K06246]
* ITGA6 (104370240): integrin alpha-6 [K06485]
* ITGB4 (104372128): integrin beta-4 [K06525]
* DSG2 (104383499): desmoglein 2 [K07597]
* 104374423: desmoglein 4 [K07599]
* COL17A1 (104374112): collagen type XVII alpha [K07603]
* 104372328: keratin, type I cytoskeletal 19-like [K07604]
* 104375735: keratin, type I cytoskeletal 42-like [K07604]
* 104377971: LOW QUALITY PROTEIN: keratin, type I cytoskeletal 14-like [K07604]
* 104379189: keratin, type I cytoskeletal 14-like [K07604]
* 104379190: keratin, type I cytoskeletal 10-like [K07604]
* 104379191: keratin, type I cytoskeletal 13-like [K07604]
* KRT23 (104384623): keratin, type I cytoskeletal 23 [K07604]
* 104384624: keratin, type I cytoskeletal 15-like [K07604]
* 104384625: keratin, type I cytoskeletal 19 [K07604]
* 104384626: LOW QUALITY PROTEIN: keratin, type I cytoskeletal 12-like [K07604]
* 104384627: keratin, type I cytoskeletal 15-like [K07604]
* 104376619: LOW QUALITY PROTEIN: keratin, type II cytoskeletal cochleal-like [K07605]
* 104376620: keratin, type II cytoskeletal cochleal-like [K07605]
* 104380778: keratin, type II cytoskeletal 5-like [K07605]
* 104380779: LOW QUALITY PROTEIN: keratin, type II cytoskeletal 6A-like [K07605]
* 104380780: keratin, type II cytoskeletal 5-like [K07605]
* 104380781: keratin, type II cytoskeletal 4-like [K07605]
* 104380782: keratin, type II cytoskeletal 5-like [K07605]
* 104380783: keratin, type II cytoskeletal 5-like [K07605]
* 104380784: keratin, type II cytoskeletal 6A-like [K07605]
* 104381830: keratin, type II cytoskeletal 4-like [K07605]
* 104381832: keratin, type II cytoskeletal 6B-like [K07605]
* KRT80 (104384103): keratin, type II cytoskeletal 80 [K07605]
* ST14 (104372593): suppressor of tumorigenicity 14 protein [K08670; EC 3.4.21.109]
* EPHX2 (104384441): bifunctional epoxide hydrolase 2 [K08726; EC 3.3.2.10, 3.1.3.76]
* SLC27A1 (104375421): long-chain fatty acid transport protein 1 [K08745; EC 6.2.1.-]
* SLC27A4 (104376860): LOW QUALITY PROTEIN: long-chain fatty acid transport protein 4 [K08745; EC 6.2.1.-]
* ELOVL1 (104379690): elongation of very long chain fatty acids protein 1 [K10247; EC 2.3.1.199]
* ELOVL4 (104371385): elongation of very long chain fatty acids protein 4-like [K10249; EC 2.3.1.199]
* 104372402: elongation of very long chain fatty acids protein 4-like [K10249; EC 2.3.1.199]
* DSP (104383561): desmoplakin [K10381]
* EVPL (104377627): envoplakin [K10383]
* PPL (104376597): periplakin [K10386]
* PKP1 (104377065): plakophilin 1 [K10387]
* PPP2R3C (104370119): serine/threonine-protein phosphatase 2A regulatory subunit B'' subunit gamma [K11583]
* PPP2R3B (104376978): serine/threonine-protein phosphatase 2A regulatory subunit B'' subunit beta [K11583]
* PPP2R3A (104383632): serine/threonine-protein phosphatase 2A regulatory subunit B'' subunit alpha isoform X1 [K11583]
* PPP2R5A (104370403): serine/threonine-protein phosphatase 2A 56 kDa regulatory subunit alpha isoform [K11584]
* PPP2R5D (104372908): serine/threonine-protein phosphatase 2A 56 kDa regulatory subunit delta isoform [K11584]
* PPP2R5E (104373266): serine/threonine-protein phosphatase 2A 56 kDa regulatory subunit epsilon isoform [K11584]
* PPP2R5C (104379346): serine/threonine-protein phosphatase 2A 56 kDa regulatory subunit gamma isoform [K11584]
* PKP2 (104374417): plakophilin 2 [K12642]
* ABHD5 (104370935): 1-acylglycerol-3-phosphate O-acyltransferase ABHD5 [K13699; EC 2.3.1.51]
* PNPLA1 (104383376): patatin-like phospholipase domain-containing protein 1 [K16813; EC 2.3.1.296]
* GBA2 (104375526): non-lysosomal glucosylceramidase [K17108; EC 3.2.1.45]
* 104378834: protein S100-A9 [K21128]
* S100A11 (104369766): protein S100-A11/13 [K23765]
* S100A13 (104377995): protein S100-A11/13 [K23765]
* CERS3 (104383570): ceramide synthase 3 [K24622; EC 2.3.1.297, 2.3.1.298]
* KAZN (104379564): kazrin [K28344]
